Prephenate biosynthesis in Glomus cerebriforme

Class: Metabolic intermediate biosynthesis. Proteins placed by automatic annotation (unreviewed entries).

Sub-pathway: prephenate from chorismate
Step 1 of 1: chorismate mutase (EC 5.4.99.5). Genes: C1645_698072 (A0A397SFU2)
  chorismate = prephenate [RHEA:13897]
Step 1 of 1: chorismate mutase (EC 5.4.99.5); prephenate dehydratase (EC 4.2.1.51). Genes: C1645_691859 (A0A397T779)
  chorismate = prephenate [RHEA:13897]
  prephenate + H(+) = 3-phenylpyruvate + CO2 + H2O [RHEA:21648]
